A KEGG organism pathway
Organism: Citrus sinensis (Valencia orange) (Eukaryotes > Plants > Eudicots > Rue family)
The steps and any description are KEGG's general ones. This genome's genes are matched to them by orthology.

## Reactions
* 1D-myo-Inositol 3-phosphate => myo-Inositol. 1D-myo-Inositol 3-phosphate + H2O <=> myo-Inositol + Orthophosphate (R01187, EC 3.1.3.25). Catalysed by myo-inositol-1(or 4)-monophosphatase: 102624546; inositol-phosphate phosphatase / L-galactose 1-phosphate phosphatase: 102624075; inositol-phosphate phosphatase / L-galactose 1-phosphate phosphatase / histidinol-phosphatase: 102617016.
* myo-Inositol + CDP-diacylglycerol => 1-Phosphatidyl-D-myo-inositol. CDP-diacylglycerol + myo-Inositol <=> CMP + 1-Phosphatidyl-D-myo-inositol (R01802, EC 2.7.8.11). Catalysed by CDP-diacylglycerol--inositol 3-phosphatidyltransferase: 102612117, 102626046.
* 1-Phosphatidyl-D-myo-inositol => 1,2-Diacyl-sn-glycerol + Inositol 1-phosphate. 1-Phosphatidyl-D-myo-inositol + H2O <=> Inositol 1-phosphate + 1,2-Diacyl-sn-glycerol (R03332, EC 3.1.4.11). Catalysed by phosphatidylinositol phospholipase C, delta: 102612191, 102623592, 102623883, 102624539, 102629782, 102630072.
* Inositol 1-phosphate => myo-Inositol. Inositol 1-phosphate + H2O <=> myo-Inositol + Orthophosphate (R01185, EC 3.1.3.25). Catalysed by myo-inositol-1(or 4)-monophosphatase: 102624546; inositol-phosphate phosphatase / L-galactose 1-phosphate phosphatase: 102624075; inositol-phosphate phosphatase / L-galactose 1-phosphate phosphatase / histidinol-phosphatase: 102617016.
* 1,2-Diacyl-sn-glycerol => Phosphatidate. ATP + 1,2-Diacyl-sn-glycerol <=> ADP + Phosphatidate (R02240, EC 2.7.1.107). Catalysed by diacylglycerol kinase (ATP): 102609156, 102615805, 102618604, 102620385, 102622184.
* Phosphatidate => CDP-diacylglycerol. CTP + Phosphatidate <=> Diphosphate + CDP-diacylglycerol (R01799, EC 2.7.7.41). Catalysed by phosphatidate cytidylyltransferase: 102610652, 102629990.
* 1-Phosphatidyl-D-myo-inositol => 1-Phosphatidyl-1D-myo-inositol 4-phosphate. ATP + 1-Phosphatidyl-D-myo-inositol <=> ADP + 1-Phosphatidyl-1D-myo-inositol 4-phosphate (R03361, EC 2.7.1.67). Catalysed by phosphatidylinositol 4-kinase A: 102615841; phosphatidylinositol 4-kinase B: 102615747.
* 1-Phosphatidyl-1D-myo-inositol 4-phosphate => 1-Phosphatidyl-D-myo-inositol 4,5-bisphosphate. ATP + 1-Phosphatidyl-1D-myo-inositol 4-phosphate <=> ADP + 1-Phosphatidyl-D-myo-inositol 4,5-bisphosphate (R03469, EC 2.7.1.68). Catalysed by 1-phosphatidylinositol-4-phosphate 5-kinase: 102606744, 102612552, 102625847, 102626695, 102628814, 102629919.
* 1-Phosphatidyl-D-myo-inositol 4,5-bisphosphate => D-myo-Inositol 1,4,5-trisphosphate + 1,2-Diacyl-sn-glycerol. 1-Phosphatidyl-D-myo-inositol 4,5-bisphosphate + H2O <=> D-myo-Inositol 1,4,5-trisphosphate + 1,2-Diacyl-sn-glycerol (R03435, EC 3.1.4.11). Catalysed by phosphatidylinositol phospholipase C, delta: 102612191, 102623592, 102623883, 102624539, 102629782, 102630072.
* 1D-myo-Inositol 1,4-bisphosphate => myo-Inositol 4-phosphate. 1D-myo-Inositol 1,3,4-trisphosphate + H2O <=> D-myo-Inositol 3,4-bisphosphate + Orthophosphate (R03427, EC 3.1.3.57). Catalysed by 3'(2'), 5'-bisphosphate nucleotidase / inositol polyphosphate 1-phosphatase: 102627477.
* myo-Inositol 4-phosphate => myo-Inositol. myo-Inositol 4-phosphate + H2O <=> myo-Inositol + Orthophosphate (R01186, EC 3.1.3.25). Catalysed by myo-inositol-1(or 4)-monophosphatase: 102624546; inositol-phosphate phosphatase / L-galactose 1-phosphate phosphatase: 102624075; inositol-phosphate phosphatase / L-galactose 1-phosphate phosphatase / histidinol-phosphatase: 102617016.
* 1D-myo-Inositol 1,3,4-trisphosphate => D-myo-Inositol 3,4-bisphosphate. 1D-myo-Inositol 1,4-bisphosphate + H2O <=> myo-Inositol 4-phosphate + Orthophosphate (R03393, EC 3.1.3.57). Catalysed by 3'(2'), 5'-bisphosphate nucleotidase / inositol polyphosphate 1-phosphatase: 102627477.
* 1D-myo-Inositol 1,3,4-trisphosphate => 1D-myo-Inositol 1,3,4,6-tetrakisphosphate. ATP + 1D-myo-Inositol 1,3,4-trisphosphate <=> ADP + 1D-myo-Inositol 1,3,4,6-tetrakisphosphate (R03429, EC 2.7.1.159). Catalysed by inositol-1,3,4-trisphosphate 5/6-kinase / inositol-tetrakisphosphate 1-kinase: 102618028, 102618843, 102621784, 102623644, 102629950.
* 1D-myo-Inositol 1,3,4,6-tetrakisphosphate => 1D-myo-Inositol 1,3,4,5,6-pentakisphosphate. ATP + 1D-myo-Inositol 1,3,4,6-tetrakisphosphate <=> ADP + 1D-myo-Inositol 1,3,4,5,6-pentakisphosphate (R03478, EC 2.7.1.140). Catalysed by inositol-polyphosphate multikinase: 102615927.
* 1D-myo-Inositol 1,3,4,5,6-pentakisphosphate => Phytic acid. Phytic acid + ADP <=> 1D-myo-Inositol 1,3,4,5,6-pentakisphosphate + ATP (R05202, EC 2.7.1.158). Catalysed by inositol-pentakisphosphate 2-kinase: 102620706.
* Phytic acid => 1-Diphosinositol pentakisphosphate. ATP + Phytic acid <=> ADP + 1-Diphosinositol pentakisphosphate (R05799, EC 2.7.4.24). Catalysed by inositol-hexakisphosphate/diphosphoinositol-pentakisphosphate 1-kinase: 102615825.
* 5-PP-InsP5 => 1D-myo-Inositol 1,5-bis(diphosphate) 2,3,4,6-tetrakisphosphate. ATP + 5-PP-InsP5 <=> ADP + 1D-myo-Inositol 1,5-bis(diphosphate) 2,3,4,6-tetrakisphosphate (R08964, EC 2.7.4.24). Catalysed by inositol-hexakisphosphate/diphosphoinositol-pentakisphosphate 1-kinase: 102615825.
* 1D-myo-Inositol 1,3,4,5-tetrakisphosphate => 1D-myo-Inositol 1,3,4,5,6-pentakisphosphate. ATP + 1D-myo-Inositol 1,3,4,5-tetrakisphosphate <=> ADP + 1D-myo-Inositol 1,3,4,5,6-pentakisphosphate (R10953, EC 2.7.1.151). Catalysed by inositol-polyphosphate multikinase: 102615927.
* D-myo-Inositol 1,4,5-trisphosphate => 1D-myo-Inositol 1,4,5,6-tetrakisphosphate. ATP + D-myo-Inositol 1,4,5-trisphosphate <=> ADP + 1D-myo-Inositol 1,4,5,6-tetrakisphosphate (R05800, EC 2.7.1.151). Catalysed by inositol-polyphosphate multikinase: 102615927.
* 1D-myo-Inositol 1,4,5,6-tetrakisphosphate => 1D-myo-Inositol 1,3,4,5,6-pentakisphosphate. ATP + 1D-myo-Inositol 1,4,5,6-tetrakisphosphate <=> ADP + 1D-myo-Inositol 1,3,4,5,6-pentakisphosphate (R05801, EC 2.7.1.151). Catalysed by inositol-polyphosphate multikinase: 102615927.
* 1-Phosphatidyl-1D-myo-inositol 3-phosphate => 1-Phosphatidyl-D-myo-inositol. 1-Phosphatidyl-1D-myo-inositol 3-phosphate + H2O <=> 1-Phosphatidyl-D-myo-inositol + Orthophosphate (R03363, EC 3.1.3.67). Catalysed by phosphatidylinositol-3,4,5-trisphosphate 3-phosphatase and dual-specificity protein phosphatase PTEN: 102613405, 102621298, 102628615.
* 1-Phosphatidyl-D-myo-inositol => 1-Phosphatidyl-1D-myo-inositol 3-phosphate. ATP + 1-Phosphatidyl-D-myo-inositol <=> ADP + 1-Phosphatidyl-1D-myo-inositol 3-phosphate (R03362, EC 2.7.1.137). Catalysed by phosphatidylinositol 3-kinase: 102620738.
* 1-Phosphatidyl-1D-myo-inositol 3-phosphate => 1-Phosphatidyl-1D-myo-inositol 3,5-bisphosphate. ATP + 1-Phosphatidyl-1D-myo-inositol 3-phosphate <=> ADP + 1-Phosphatidyl-1D-myo-inositol 3,5-bisphosphate (R05802, EC 2.7.1.150). Catalysed by 1-phosphatidylinositol-3-phosphate 5-kinase: 102608890, 102611188, 102621815, 102623423.
* 1-Phosphatidyl-1D-myo-inositol 3,5-bisphosphate => 1-Phosphatidyl-1D-myo-inositol 5-phosphate. 1-Phosphatidyl-1D-myo-inositol 3,5-bisphosphate + H2O <=> 1-Phosphatidyl-1D-myo-inositol 5-phosphate + Orthophosphate (R10928, EC 3.1.3.95). Catalysed by myotubularin-related protein 1/2: 102608799, 102627970.
* Phosphatidylinositol-3,4,5-trisphosphate => 1-Phosphatidyl-D-myo-inositol 4,5-bisphosphate. Phosphatidylinositol-3,4,5-trisphosphate + H2O <=> 1-Phosphatidyl-D-myo-inositol 4,5-bisphosphate + Orthophosphate (R04513, EC 3.1.3.67). Catalysed by phosphatidylinositol-3,4,5-trisphosphate 3-phosphatase and dual-specificity protein phosphatase PTEN: 102613405, 102621298, 102628615.
* 1-Phosphatidyl-1D-myo-inositol 4-phosphate => 1,2-Diacyl-sn-glycerol + 1D-myo-Inositol 1,4-bisphosphate. 1-Phosphatidyl-1D-myo-inositol 4-phosphate + H2O <=> 1D-myo-Inositol 1,4-bisphosphate + 1,2-Diacyl-sn-glycerol (R10952, EC 3.1.4.11). Catalysed by phosphatidylinositol phospholipase C, delta: 102612191, 102623592, 102623883, 102624539, 102629782, 102630072.
* 1-Phosphatidyl-1D-myo-inositol 4-phosphate => 1-Phosphatidyl-D-myo-inositol. 1-Phosphatidyl-1D-myo-inositol 4-phosphate + H2O <=> 1-Phosphatidyl-D-myo-inositol + Orthophosphate (R11680, EC 3.1.3.-). Catalysed by phosphatidylinositol 4-phosphatase: 102613970, 102628776.
* 1-Phosphatidyl-D-myo-inositol => 1-Phosphatidyl-1D-myo-inositol 5-phosphate. ATP + 1-Phosphatidyl-D-myo-inositol <=> ADP + 1-Phosphatidyl-1D-myo-inositol 5-phosphate (R10951, EC 2.7.1.150). Catalysed by 1-phosphatidylinositol-3-phosphate 5-kinase: 102608890, 102611188, 102621815, 102623423.

## Other genes on the map
* 102610294: calmodulin-7 [K02183]
* 102610600: calmodulin-7 [K02183]
* 102612314: calcium-binding protein CP1-like [K02183]
* 102615508: calmodulin isoform X1 [K02183]
* 102615552: calcium-binding protein CP1 [K02183]
* 102616804: probable calcium-binding protein CML46 [K02183]
* 102620326: calmodulin-7-like isoform X1 [K02183]

Name of this pathway: Phosphatidylinositol signaling system - Citrus sinensis (Valencia orange)
KEGG pathway cit04070
Class: Environmental Information Processing > Signal transduction
